EMBL GEMs Atopococcus tabaci DSM 17538: Anaplerotic Reactions
Organism: Atopococcus tabaci DSM 17538
3 reactions and 4 genes.
The model file names no subsystems; reactions are grouped by the subsystem or pathway that their identifiers have in BiGG, VMH, KEGG or MetaCyc, so a group may be only a fragment of its pathway.

1. Inorganic diphosphatase (PPA), EC 3.6.1.1
   H2O + Diphosphate -> H+ + 2 Phosphate  (cytosol)
   Genes: WP_028273124.1 or WP_028274544.1 or WP_035445455.1

2. Inorganic triphosphatase (PPA2), EC 3.6.1.25
   H2O + Inorganic triphosphate -> H+ + Phosphate + Diphosphate  (cytosol)
   Genes: WP_035445455.1

3. Phosphoenolpyruvate carboxykinase (PPCK), EC 4.1.1.49
   ATP + Oxaloacetate -> ADP + CO2 + Phosphoenolpyruvate  (cytosol)
   Genes: WP_028274804.1

Genes: WP_028273124.1, WP_028274544.1, WP_035445455.1, WP_028274804.1